Sucrose metabolism in Evansella caseinilytica

Class: Glycan biosynthesis. Proteins placed by automatic annotation (unreviewed entries).

Other members. Genes: SAMN05421736_101242 (A0A1H3GS12), SAMN05421736_101843 (A0A1H3IKU4), SAMN05421736_11811 (A0A1H3U2V9)
